MapMan bin: Cytoskeleton organisation > microtubular network > Kinesin microtubule-based motor protein activities > motor protein (Kinesin-13)
Species: Asparagus officinalis
Database: MapMan bin assignment (PLAZA 5.0)
Identifier: 20.1.3.11
Parent bin: Cytoskeleton organisation > microtubular network > Kinesin microtubule-based motor protein activities

Genes assigned to this bin (2):
- evm.TU.AsparagusV1_08.3165.V1.1
- evm.TU.AsparagusV1_01.1612.V1.1
